L-arginine degradation via ADI pathway in Lactococcus lactis subsp. lactis

Class: Amino-acid degradation. Proteins placed by automatic annotation (unreviewed entries).

Sub-pathway: carbamoyl phosphate from L-arginine
Step 1 of 2: arginine deiminase (EC 3.5.3.6). Genes: arcA (CYU10_000791, Q2HYA0)
  L-arginine + H2O = L-citrulline + NH4(+) [RHEA:19597]
